Carbapenem biosynthesis - Yersinia frederiksenii
KEGG pathway yfr00332
Organism: Yersinia frederiksenii (Prokaryotes > Bacteria > Enterobacteria > Yersinia)
Derived from the reference map by orthology, which does not show that the pathway is active here.
Class: Metabolism > Biosynthesis of other secondary metabolites

Carbapenems are broad-spectrum beta-lactam antibiotics, which are often considered as the antibiotics of last resort. A naturally occurring carbapenem, thienamycin, was first discovered in Streptomyces cattleya. This diagram shows how a simple carbapenem, carbapenem-3-carboxylate, is synthesized from malonyl-CoA and pyrroline-5-carboxylate. For structurally complex carbapenems, such as thienamycin, olivanic acid, epi-thienamycin and carbapenems of the OA-6129 group, uncertainty remains about the mechanism and timing for the inversion of the C-5 carbapenam bridgehead, the desaturation of the C-2/C-3 bond and the attachment of the C-2 and C-6 side chains.

Reactions:
  L-Glutamate => L-Glutamyl 5-phosphate. ATP + L-Glutamate <=> ADP + L-Glutamyl 5-phosphate (R00239, EC 2.7.2.11). Catalysed by glutamate 5-kinase: proB (AW19_2170).
  L-Glutamyl 5-phosphate => L-Glutamate 5-semialdehyde. L-Glutamate 5-semialdehyde + Orthophosphate + NADP+ <=> L-Glutamyl 5-phosphate + NADPH + H+ (R03313, EC 1.2.1.41). Catalysed by glutamate-5-semialdehyde dehydrogenase: proA (AW19_2168).
